# Malate-Aspartate Shuttle (SMP0087383, PW088402)

Organism: Drosophila melanogaster
Category: Metabolite Pathway / Metabolic
Propagated by homology from SMP0000129

## Steps
1. Transport: Malic acid [Cytosol] => Malic acid [Mitochondrial Intermembrane Space]
2. Transport: Malic acid [Mitochondrial Matrix] + Oxoglutaric acid [Mitochondrial Intermembrane Space] => Malic acid [Mitochondrial Intermembrane Space] + Oxoglutaric acid [Mitochondrial Matrix]; transporter: Mitochondrial uncoupling protein Bmcp (Bmcp)
3. L-Aspartic acid [Mitochondrial Intermembrane Space] + Oxoglutaric acid [Mitochondrial Intermembrane Space] <=> Oxalacetic acid [Mitochondrial Matrix] + L-Glutamic acid [Mitochondrial Intermembrane Space]; enzyme: Aspartate aminotransferase, mitochondrial (Got2) in Mitochondrial Matrix
4. Transport: Oxalacetic acid [Mitochondrial Intermembrane Space] => Oxalacetic acid [Cytosol]
5. Transport: L-Aspartic acid [Mitochondrial Matrix] + L-Glutamic acid [Mitochondrial Intermembrane Space] => L-Aspartic acid [Mitochondrial Intermembrane Space] + L-Glutamic acid [Mitochondrial Matrix]; transporter: Calcium-binding mitochondrial carrier protein Aralar1 (aralar1)
6. Malic acid [Mitochondrial Matrix] + NAD [Cytosol] <=> Oxalacetic acid [Mitochondrial Matrix] + NADH [Cytosol] + Hydrogen Ion [Cytosol]; enzyme: Malate dehydrogenase, mitochondrial (Mdh2) in Mitochondrial Matrix; EC 1.1.1.37

## Linked pathways
Glycolysis (SMP0000040) via NADH; Mitochondrial Electron Transport Chain (SMP0000355) via NADH

## Proteins
Aspartate aminotransferase (Got2, Q8IPY3); IP09655p (Mdh2, Q9VEB1); Calcium-binding mitochondrial carrier protein Aralar1 (aralar1, Q9VA74); Mitochondrial uncoupling protein Bmcp (Bmcp, Q7K566)

## Metabolites
Hydrogen Ion; L-Aspartic acid; L-Glutamic acid; Malic acid; NAD; NADH; Oxalacetic acid; Oxoglutaric acid

## Summary
The malate-aspartate shuttle system, also called the malate shuttle, is an essential system used by mitochondria, that allows electrons to move across the impermeable membrane between the cytosol and the mitochondrial matrix. The electrons are created during glycolysis, and are needed for oxidative phosphorylation. The malate-aspartate shuttle is needed as the inner membrane is not permeable to NADH or NAD+, but is permeable to the ions that attach to malate. When the malate gets inside the membrane,the energy inside of malate is taken out by creating NADH from NAD+, which regenerates oxaloacetate. NADH can then transfer electrons to the electron transport chain.

## References
PMID 10731132, PMID 12537568, PMID 12537572, PMID 10642534, PMID 12537569